A KEGG organism pathway
Organism: Brevundimonas vesicularis (Prokaryotes > Bacteria > Alphaproteobacteria > Brevundimonas)
Projected from a reference pathway through KEGG orthologs, so not all of it need apply to this organism.

[Reactions]
* 1-Hydroxymethylnaphthalene => 1-Naphthaldehyde. 1-Hydroxymethylnaphthalene + NAD+ <=> 1-Naphthaldehyde + NADH + H+ (R06917, EC 1.1.1.1). Catalysed by S-(hydroxymethyl)glutathione dehydrogenase / alcohol dehydrogenase: CEP68_04305, CEP68_15545; alcohol dehydrogenase, propanol-preferring: CEP68_05010, CEP68_14905.
* (2-Naphthyl)methanol => 2-Naphthaldehyde. (2-Naphthyl)methanol + NAD+ <=> 2-Naphthaldehyde + NADH + H+ (R06927, EC 1.1.1.1). Catalysed by S-(hydroxymethyl)glutathione dehydrogenase / alcohol dehydrogenase: CEP68_04305, CEP68_15545; alcohol dehydrogenase, propanol-preferring: CEP68_05010, CEP68_14905.

Name of this pathway: Naphthalene degradation - Brevundimonas vesicularis
KEGG pathway bvc00626
Class: Metabolism > Xenobiotics biodegradation and metabolism
